Organism: Vanderwaltozyma polyspora DSM 70294. Proteins placed by automatic annotation (unreviewed entries).

Sub-pathway: UMP from uridine
Step 1 of 1: uridine/cytidine kinase (EC 2.7.1.48). Genes: Kpol_1060p10 (A7TK10)
  cytidine + ATP = CMP + ADP + H(+) [RHEA:24674]
  uridine + ATP = UMP + ADP + H(+) [RHEA:16825]

Pathway: UMP biosynthesis via salvage pathway (pyrimidine metabolism) in Vanderwaltozyma polyspora DSM 70294.
